MapMan bin: RNA biosynthesis > transcriptional regulation > bZIP  transcription factor superfamily > transcription factor (bZIP)
Species: Utricularia gibba
Database: MapMan bin assignment (PLAZA 5.0)
Identifier: 15.5.4.1
Parent bin: RNA biosynthesis > transcriptional regulation > bZIP  transcription factor superfamily

Genes assigned to this bin (74):
unitig_37.g12563, unitig_37.g12938, unitig_52.g16900, unitig_62.g23395, unitig_26.g10022, unitig_26.g10002, unitig_899.g15625, unitig_37.g12765, unitig_22.g5122, unitig_46.g18482, unitig_32.g11853, unitig_52.g17437, unitig_899.g15582, unitig_744.g24169, unitig_46.g18313, unitig_744.g24272, unitig_21.g20304, unitig_899.g15203, unitig_699.g19804, unitig_8.g4814, unitig_746.g26667, unitig_60.g25629, unitig_699.g19757, unitig_32.g10656, unitig_21.g20834,
unitig_699.g19859, unitig_746.g26845, unitig_899.g15117, unitig_60.g25656, unitig_21.g20815, unitig_744.g24276, unitig_748.g7757, unitig_62.g23907, unitig_748.g8518, unitig_736.g22724, unitig_37.g13010, unitig_747.g21556, unitig_88.g27808, unitig_52.g17604, unitig_62.g23799, unitig_746.g26889, unitig_85.g27164, unitig_899.g15549, unitig_62.g23334, unitig_8.g4531, unitig_0.g2613, unitig_32.g10939, unitig_62.g23619, unitig_744.g24253, unitig_747.g21325,
unitig_747.g21256, unitig_46.g17961, unitig_52.g17683, unitig_22.g6180, unitig_62.g23429, unitig_736.g22936, unitig_21.g20679, unitig_749.g13916, unitig_578.g16345, unitig_0.g260, unitig_8.g4868, unitig_60.g25664, unitig_0.g86, unitig_899.g15323, unitig_578.g16243, unitig_0.g2400, unitig_749.g13679, unitig_26.g9887, unitig_21.g20150, unitig_21.g20787, unitig_748.g8174, unitig_578.g16747, unitig_52.g17629, unitig_22.g6535
